Nucleotide metabolism > purines > catabolism > ureidoglycolate amidohydrolase
Oropetium thomaeum, MapMan bin assignment (PLAZA 5.0)

Identifier: 6.1.5.10
Parent bin: Nucleotide metabolism > purines > catabolism

Genes assigned to this bin (1):
- Ot_Chr10_g18168
